Peptidoglycan recycling in Oceanococcus atlanticus

Class: Cell wall biogenesis. Proteins placed by automatic annotation (unreviewed entries).

Member: UDP-N-acetylmuramate L-alanyl-gamma-D-glutamyl-meso-2,6-diaminoheptanedioate ligase (EC 6.3.2.45). Genes: mpl (ATO7_04840, A0A1Y1SHQ4)
  UDP-N-acetyl-alpha-D-muramate + L-alanyl-gamma-D-glutamyl-meso-2,6-diaminopimelate + ATP = UDP-N-acetyl-alpha-D-muramoyl-L-alanyl-gamma-D-glutamyl-meso-2,6-diaminopimelate + ADP + phosphate + H(+) [RHEA:29563]
Other members. Genes: nagZ (ATO7_12583, A0A1Y1SBZ8)
